# Protein modification > phosphorylation > TKL protein kinase superfamily > LRR-X protein kinase families > protein kinase (LRR-Xc)

Organism: Magnolia biondii
Source: MapMan bin assignment (PLAZA 5.0)

Genes assigned to this bin (4):
- MBI04_g34428_MAGBIO
- MBI17_g15289_MAGBIO
- MBI02_g23140_MAGBIO
- MBI09_g08446_MAGBIO

Identifier: 18.4.1.10.3
Parent bin: Protein modification > phosphorylation > TKL protein kinase superfamily > LRR-X protein kinase families
